A KEGG organism pathway
Organism: Manis javanica (Malayan pangolin) (Eukaryotes > Animals > Mammals > Pholidota)
Projected from a reference pathway through KEGG orthologs, so not all of it need apply to this organism.

Genes:
- ATP4A (108398957): potassium-transporting ATPase alpha chain 1 isoform X1 [K01542; EC 7.2.2.19]
- ATP4B (108399961): potassium-transporting ATPase subunit beta isoform X4 [K01543; EC 7.2.2.19]
- ATP6V1A (108396238): V-type proton ATPase catalytic subunit A [K02145; EC 7.1.2.2]
- ATP6V0D1 (108390361): V-type proton ATPase subunit d 1 [K02146]
- ATP6V0D2 (108403942): V-type proton ATPase subunit d 2 isoform X1 [K02146]
- ATP6V1B2 (108384241): V-type proton ATPase subunit B, brain isoform [K02147]
- ATP6V1B1 (108397452): V-type proton ATPase subunit B, kidney isoform [K02147]
- ATP6V1C1 (108399473): V-type proton ATPase subunit C 1 [K02148]
- ATP6V1C2 (108408008): V-type proton ATPase subunit C 2 isoform X1 [K02148]
- ATP6V1D (108401156): V-type proton ATPase subunit D [K02149]
- ATP6V1E1 (108400236): V-type proton ATPase subunit E 1 [K02150]
- ATP6V1E2 (108406402): V-type proton ATPase subunit E 2 [K02150]
- ATP6V1F (108392168): V-type proton ATPase subunit F [K02151]
- ATP6V1G1 (108393298): V-type proton ATPase subunit G 1 [K02152]
- ATP6V1G2 (108397882): V-type proton ATPase subunit G 2 [K02152]
- ATP6V0E2 (108397575): V-type proton ATPase subunit e 2 [K02153]
- ATP6V0E1 (108398729): V-type proton ATPase subunit e 1 [K02153]
- ATP6V0A1 (108386060): V-type proton ATPase 116 kDa subunit a 1 isoform X1 [K02154]
- ATP6V0A2 (108395291): V-type proton ATPase 116 kDa subunit a 2 isoform X1 [K02154]
- TCIRG1 (108405827): V-type proton ATPase 116 kDa subunit a 3 isoform X1 [K02154]
- ATP6V0A4 (108410098): V-type proton ATPase 116 kDa subunit a 4 isoform X1 [K02154]
- ATP6V0C (108399814): V-type proton ATPase 16 kDa proteolipid subunit c isoform X2 [K02155]
- SLC4A1 (108410003): band 3 anion transport protein [K06573]
- SLC12A7 (108408612): solute carrier family 12 (potassium/chloride transporter), member 7 [K13627]
- CA2 (108401866): carbonic anhydrase 2 [K18245; EC 4.2.1.1]

This pathway is Collecting duct acid secretion - Manis javanica (Malayan pangolin).
KEGG pathway mjv04966
Class: Organismal Systems > Excretory system
